Protein lipoylation via exogenous pathway in Haplochromis burtoni

Class: Protein modification. Proteins placed by automatic annotation (unreviewed entries).

Other members. Genes: ENSHBUG00000023328.1 (A0A3Q2X8Q7)
